# Monobactam biosynthesis - Candidatus Mikella endobia
KEGG pathway cmik00261
Organism: Candidatus Mikella endobia (Prokaryotes > Bacteria > Enterobacteria > Mikella)
Projected from a reference pathway through KEGG orthologs, so not all of it need apply to this organism.
Class: Metabolism > Biosynthesis of other secondary metabolites

Monobactams are beta-lactam antibiotics containing a monocyclic beta-lactam nucleus, which is structurally different from penicillin and cephalosporin core structures with another fused ring. This diagram shows biosynthesis of nocardicin A, a naturally occurring monobactam, via the pentapeptide formed by condensation of L-4-hydroxyphenylglycine (L-pHPG), L-arginine and L-serine. Other naturally occurring monobactams are also shown but the biosynthetic pathway is not yet fully characterized. Sulfazecin and other 3-aminomonobactamic acid derivatives are derived from serine or threonine, and tabtoxinine-beta-lactam is a phytotoxin. Aztreonam, a synthetic monobactam originally isolated as SQ 26,180 from Chromobacterium violaceum, is the first clinically used monobactam.

## Reactions
  (2S,4S)-4-Hydroxy-2,3,4,5-tetrahydrodipicolinate => 2,3,4,5-Tetrahydrodipicolinate. 2,3,4,5-Tetrahydrodipicolinate + NAD+ + H2O <=> (2S,4S)-4-Hydroxy-2,3,4,5-tetrahydrodipicolinate + NADH + H+ (R04198, EC 1.17.1.8). Catalysed by 4-hydroxy-tetrahydrodipicolinate reductase: dapB (PMARG_ME00196).
  (2S,4S)-4-Hydroxy-2,3,4,5-tetrahydrodipicolinate => 2,3,4,5-Tetrahydrodipicolinate. 2,3,4,5-Tetrahydrodipicolinate + NADP+ + H2O <=> (2S,4S)-4-Hydroxy-2,3,4,5-tetrahydrodipicolinate + NADPH + H+ (R04199, EC 1.17.1.8). Catalysed by 4-hydroxy-tetrahydrodipicolinate reductase: dapB.

## Other genes on the map
  asd (PMARG_ME00299): Aspartate-semialdehyde dehydrogenase [K00133; EC 1.2.1.11]
